EMBL GEMs Mycoplasma gallinarum DSM 19816: Transport, Outer Membrane Porin
Organism: Mycoplasma gallinarum DSM 19816
10 reactions.
The model file names no subsystems; reactions are grouped by the subsystem or pathway that their identifiers have in BiGG, VMH, KEGG or MetaCyc, so a group may be only a fragment of its pathway.

- Cys-Gly [extracellular space] ⇌ Cys-Gly [periplasm]. L-Cysteinylglycine transport via diffusion (extracellular to periplasm), no gene assigned.
- L-Cysteine [extracellular space] ⇌ L-Cysteine [periplasm]. L-cysteine transport via diffusion (extracellular to periplasm), no gene assigned.
- Fe2+ [extracellular space] ⇌ Fe2+ [periplasm]. Iron (II) transport via diffusion (extracellular to periplasm), no gene assigned.
- H2O [extracellular space] ⇌ H2O [periplasm]. H2O transport via diffusion (extracellular to periplasm), spontaneous (no gene).
- Hydrogen sulfide [extracellular space] ⇌ Hydrogen sulfide [periplasm]. H2s transport via diffusion (extracellular to periplasm), no gene assigned.
- Magnesium [extracellular space] ⇌ Magnesium [periplasm]. Magnesium (Mg+2) transport via diffusion (extracellular to periplasm), no gene assigned.
- Ammonium [extracellular space] ⇌ Ammonium [periplasm]. Ammonia transport via diffusion (extracellular to periplasm), spontaneous (no gene).
- Quinate [extracellular space] ⇌ Quinate [periplasm]. Quinate transport via diffusion (extracellular to periplasm), no gene assigned.
- D-Ribose [extracellular space] ⇌ D-Ribose [periplasm]. Ribose transport via diffusion (extracellular to periplasm), no gene assigned.
- Sulfate [extracellular space] ⇌ Sulfate [periplasm]. Sulfate transport via diffusion (extracellular to periplasm), no gene assigned.